Organism: Nocardia flavorosea. Proteins placed by automatic annotation (unreviewed entries).

Member: glutamate--cysteine ligase (EC 6.3.2.2). Genes: egtA (HGA15_05890, A0A846YFT6)
  L-cysteine + L-glutamate + ATP = gamma-L-glutamyl-L-cysteine + ADP + phosphate + H(+) [RHEA:13285]
Member: L-histidine N(alpha)-methyltransferase (EC 2.1.1.44). Genes: egtD (HGA15_05905, A0A846YD79)
  L-histidine + 3 S-adenosyl-L-methionine = hercynine + 3 S-adenosyl-L-homocysteine + 3 H(+) [RHEA:38471]
Member: gamma-glutamyl hercynylcysteine S-oxide synthase (EC 1.14.99.50). Genes: egtB (HGA15_05895, A0A846YD64)
  gamma-L-glutamyl-L-cysteine + hercynine + O2 = gamma-L-glutamyl-hercynylcysteine S-oxide + H2O [RHEA:42672]
Member: gamma-glutamyl hercynylcysteine S-oxide hydrolase (EC 3.5.1.118). Genes: egtC (HGA15_05900, A0A846YD07)
  gamma-L-glutamyl-hercynylcysteine S-oxide + H2O = S-(hercyn-2-yl)-L-cysteine S-oxide + L-glutamate [RHEA:42684]
Member: hercynylcysteine S-oxide lyase (EC 4.4.1.36). Genes: egtE (HGA15_05885, A0A846YEU8)
  S-(hercyn-2-yl)-L-cysteine S-oxide + AH2 + H(+) = ergothioneine + pyruvate + A + NH4(+) [RHEA:42688]

Pathway: ergothioneine biosynthesis (amino-acid biosynthesis) in Nocardia flavorosea.
